Organism: Populus trichocarpa
Source: PlantRegMap
Method: promoter motif matches that lie in conserved elements or pass the FunTFBS conservation filter

Targets with a functional binding site (FunTFBS) (158):
Potri.001G017500 Potri.001G044400 Potri.001G056200 Potri.001G244800 Potri.001G301100 Potri.001G320800 Potri.001G325100 Potri.001G384000 Potri.002G017200 Potri.002G021900 Potri.002G037900 Potri.002G038000 Potri.002G063700 Potri.002G081000 Potri.002G088900 Potri.002G122800 Potri.002G167100 Potri.002G196100 Potri.003G046100 Potri.003G077600 Potri.003G133200 Potri.003G133600 Potri.003G168300 Potri.003G192300 Potri.003G207400
Potri.004G041900 Potri.004G108300 Potri.004G112300 Potri.004G183100 Potri.004G203600 Potri.004G224400 Potri.005G040700 Potri.005G040800 Potri.005G045200 Potri.005G058800 Potri.005G077200 Potri.005G084400 Potri.005G084800 Potri.005G085200 Potri.005G094900 Potri.005G118200 Potri.005G130200 Potri.005G141200 Potri.005G178300 Potri.005G179000 Potri.005G182600 Potri.005G192600 Potri.005G198500 Potri.005G218800 Potri.005G239800
Potri.006G053000 Potri.006G061700 Potri.006G103900 Potri.006G111400 Potri.006G119400 Potri.006G212600 Potri.006G276300 Potri.006G276400 Potri.006G277500 Potri.007G011800 Potri.007G017500 Potri.007G044300 Potri.007G046900 Potri.007G058700 Potri.007G070900 Potri.007G087100 Potri.007G090900 Potri.007G096400 Potri.007G099400 Potri.008G052100 Potri.008G058500 Potri.008G086000 Potri.008G117600 Potri.008G142900 Potri.008G157800
Potri.008G158200 Potri.008G161200 Potri.008G203400 Potri.009G026100 Potri.009G036700 Potri.009G037300 Potri.009G046800 Potri.009G060800 Potri.009G092900 Potri.009G133500 Potri.009G143000 Potri.009G163300 Potri.010G062900 Potri.010G072200 Potri.010G078300 Potri.010G085900 Potri.010G089700 Potri.010G089800 Potri.010G108200 Potri.010G108500 Potri.010G128800 Potri.010G169400 Potri.010G199100 Potri.010G199600 Potri.010G231300
Potri.011G111900 Potri.012G023700 Potri.012G046300 Potri.012G073600 Potri.012G086500 Potri.012G091900 Potri.012G111100 Potri.012G114200 Potri.012G141300 Potri.013G003400 Potri.013G014900 Potri.013G028800 Potri.013G047300 Potri.013G090000 Potri.013G111900 Potri.013G133300 Potri.013G146100 Potri.013G148400 Potri.014G058800 Potri.014G071700 Potri.014G081300 Potri.014G085700 Potri.014G115500 Potri.014G120100 Potri.014G125300
Potri.014G127700 Potri.014G166300 Potri.014G180600 Potri.015G017500 Potri.015G022500 Potri.015G038100 Potri.015G054500 Potri.015G068600 Potri.015G075300 Potri.015G088300 Potri.015G109200 Potri.015G143900 Potri.016G074900 Potri.016G089800 Potri.016G089900 Potri.016G097100 Potri.016G120000 Potri.016G126100 Potri.016G128500 Potri.017G043200 Potri.017G051700 Potri.017G077500 Potri.017G090100 Potri.017G099100 Potri.017G107500
Potri.017G138900 Potri.017G144800 Potri.018G095800 Potri.T016900 Potri.T063000 Potri.T104800 Potri.T130400 Potri.T146500

Targets with a motif in a conserved element (234):
Potri.001G011600, Potri.001G011700, Potri.001G029600, Potri.001G031800, Potri.001G042000, Potri.001G044100, Potri.001G049400, Potri.001G056500, Potri.001G066200, Potri.001G069000, Potri.001G073900, Potri.001G085800, Potri.001G087500, Potri.001G115600, Potri.001G123400, Potri.001G132900, Potri.001G134000, Potri.001G154700, Potri.001G170500, Potri.001G173000, Potri.001G173200, Potri.001G174300, Potri.001G179300, Potri.001G186700, Potri.001G205800,
Potri.001G235300, Potri.001G251000, Potri.001G281700, Potri.001G282000, Potri.001G334500, Potri.001G368900, Potri.001G399600, Potri.001G402800, Potri.001G438600, Potri.001G468000, Potri.001G468100, Potri.002G009000, Potri.002G012500, Potri.002G016000, Potri.002G028500, Potri.002G046300, Potri.002G047700, Potri.002G064400, Potri.002G083200, Potri.002G104100, Potri.002G119700, Potri.002G152200, Potri.002G167300, Potri.002G176400, Potri.002G180800,
Potri.002G197300, Potri.002G240300, Potri.002G256200, Potri.003G006300, Potri.003G063400, Potri.003G080000, Potri.003G099400, Potri.003G110100, Potri.003G169600, Potri.003G170400, Potri.003G173100, Potri.004G026700, Potri.004G074300, Potri.004G087500, Potri.004G140100, Potri.004G156000, Potri.004G158500, Potri.004G160200, Potri.004G160300, Potri.004G162400, Potri.004G166600, Potri.004G188300, Potri.004G196800, Potri.004G199400, Potri.004G199500,
Potri.004G234300, Potri.005G115400, Potri.005G120300, Potri.005G159400, Potri.005G176500, Potri.005G206200, Potri.005G232300, Potri.005G248100, Potri.005G248900, Potri.005G252600, Potri.006G040300, Potri.006G051100, Potri.006G059200, Potri.006G061600, Potri.006G065700, Potri.006G086500, Potri.006G114600, Potri.006G127400, Potri.006G131300, Potri.006G131800, Potri.006G131900, Potri.006G133100, Potri.006G147300, Potri.006G162300, Potri.006G164600,
Potri.006G173600, Potri.006G190700, Potri.006G208300, Potri.006G229100, Potri.006G259800, Potri.007G006400, Potri.007G021500, Potri.007G027500, Potri.007G032000, Potri.007G033400, Potri.007G097300, Potri.007G132800, Potri.007G134300, Potri.007G134400, Potri.008G030600, Potri.008G057300, Potri.008G059200, Potri.008G061700, Potri.008G063800, Potri.008G074800, Potri.008G096500, Potri.008G126600, Potri.008G151600, Potri.008G152600, Potri.008G152900,
Potri.008G157900, Potri.008G158000, Potri.008G159800, Potri.008G190500, Potri.008G191600, Potri.009G014300, Potri.009G024500, Potri.009G027200, Potri.009G094100, Potri.009G096000, Potri.009G100200, Potri.009G117300, Potri.009G124900, Potri.009G127800, Potri.009G149000, Potri.009G160900, Potri.010G001200, Potri.010G031700, Potri.010G047100, Potri.010G076700, Potri.010G087700, Potri.010G118800, Potri.010G131900, Potri.010G143900, Potri.010G145000,
Potri.010G152000, Potri.010G157900, Potri.010G188400, Potri.010G190200, Potri.010G192800, Potri.010G193300, Potri.010G196400, Potri.010G231100, Potri.010G233600, Potri.010G248300, Potri.010G249100, Potri.011G047500, Potri.011G058800, Potri.011G065900, Potri.011G094200, Potri.011G105400, Potri.011G163700, Potri.011G164100, Potri.011G169000, Potri.012G002000, Potri.012G002700, Potri.012G005800, Potri.012G052300, Potri.012G063800, Potri.012G080100,
Potri.012G081700, Potri.012G090600, Potri.012G094400, Potri.012G134100, Potri.012G141000, Potri.013G028900, Potri.013G029800, Potri.013G035800, Potri.013G091000, Potri.013G118900, Potri.014G006500, Potri.014G023000, Potri.014G031200, Potri.014G031500, Potri.014G091200, Potri.014G096900, Potri.014G098600, Potri.014G138600, Potri.014G145100, Potri.014G148100, Potri.015G022100, Potri.015G048100, Potri.015G061100, Potri.015G061900, Potri.015G062100,
Potri.015G074200, Potri.015G077500, Potri.015G124800, Potri.015G143700, Potri.016G017900, Potri.016G025000, Potri.016G029600, Potri.016G103400, Potri.017G026500, Potri.017G035800, Potri.017G112700, Potri.017G114600, Potri.018G015100, Potri.018G015700, Potri.018G039300, Potri.018G047300, Potri.018G048700, Potri.018G062500, Potri.018G085600, Potri.018G108100, Potri.018G141900, Potri.019G014700, Potri.019G025600, Potri.019G045000, Potri.019G081300,
Potri.019G083000, Potri.T015800, Potri.T016600, Potri.T051700, Potri.T094400, Potri.T099400, Potri.T132100, Potri.T145200, Potri.T146000

Regulon: Potri.002G125400 targets
